Protein biosynthesis > ribosome biogenesis > small ribosomal subunit (SSU) > SSU proteome > component RPS14
Oryza brachyantha, MapMan bin assignment (PLAZA 5.0)

Identifier: 17.1.3.1.15
Parent bin: Protein biosynthesis > ribosome biogenesis > small ribosomal subunit (SSU) > SSU proteome

Genes assigned to this bin (3):
- LOC102702838 (40S ribosomal protein S14-like)
- LOC102708969 (40S ribosomal protein S14)
- LOC102719832 (40S ribosomal protein S14)
